Organism: Polaribacter atrinae. Proteins placed by automatic annotation (unreviewed entries).

Sub-pathway: L-glutamate from L-proline
Step 2 of 2: L-glutamate gamma-semialdehyde dehydrogenase (EC 1.2.1.88). Genes: LPB303_06145 (A0A176TDE4)
  L-glutamate 5-semialdehyde + NAD(+) + H2O = L-glutamate + NADH + 2 H(+) [RHEA:30235]

Pathway: L-proline degradation into L-glutamate (amino-acid degradation) in Polaribacter atrinae.
